Organism: Cognatishimia maritima. Proteins placed by automatic annotation (unreviewed entries).

Sub-pathway: 2-oxobutanoate from L-threonine
Step 1 of 1: threonine ammonia-lyase (EC 4.3.1.19). Genes: ilvA (SAMN04488044_1771, A0A1M5PBN3)
  L-threonine = 2-oxobutanoate + NH4(+) [RHEA:22108]

Sub-pathway: 2-oxobutanoate from pyruvate
Step 1 of 3: (R)-citramalate synthase (EC 2.3.3.21). Genes: SAMN04488044_0556 (A0A1M5J5Q4)
  pyruvate + acetyl-CoA + H2O = (3R)-citramalate + CoA + H(+) [RHEA:19045]

Sub-pathway: L-isoleucine from 2-oxobutanoate
Step 1 of 4: acetolactate synthase (EC 2.2.1.6). Genes: SAMN04488044_0341 (A0A1M5IIE8), SAMN04488044_0342 (A0A1M5III3)
  2 pyruvate + H(+) = (2S)-2-acetolactate + CO2 [RHEA:25249]
Step 2 of 4: ketol-acid reductoisomerase (NADP(+)) (EC 1.1.1.86); ketol-acid reductoisomerase [NAD(P)(+)] (EC 1.1.1.383). Genes: ilvC (SAMN04488044_3008, A0A1M5UYZ8)
  (2R)-2,3-dihydroxy-3-methylbutanoate + NADP(+) = (2S)-2-acetolactate + NADPH + H(+) [RHEA:22068]
  (2R,3R)-2,3-dihydroxy-3-methylpentanoate + NADP(+) = (S)-2-ethyl-2-hydroxy-3-oxobutanoate + NADPH + H(+) [RHEA:13493]
Step 3 of 4: dihydroxy-acid dehydratase (EC 4.2.1.9). Genes: ilvD (SAMN04488044_2962, A0A1M5UUP9)
  (2R,3R)-2,3-dihydroxy-3-methylpentanoate = (S)-3-methyl-2-oxopentanoate + H2O [RHEA:27694]
  (2R)-2,3-dihydroxy-3-methylbutanoate = 3-methyl-2-oxobutanoate + H2O [RHEA:24809]
Step 4 of 4: branched-chain-amino-acid transaminase (EC 2.6.1.42). Genes: ilvE (SAMN04488044_2618, A0A1M5T984)
  L-leucine + 2-oxoglutarate = 4-methyl-2-oxopentanoate + L-glutamate [RHEA:18321]
  L-valine + 2-oxoglutarate = 3-methyl-2-oxobutanoate + L-glutamate [RHEA:24813]
  L-isoleucine + 2-oxoglutarate = (S)-3-methyl-2-oxopentanoate + L-glutamate [RHEA:24801]

Pathway: L-isoleucine biosynthesis (amino-acid biosynthesis) in Cognatishimia maritima.
